A KEGG organism pathway
Organism: Pedobacter heparinus (Prokaryotes > Bacteria > Bacteroidota > Pedobacter)
Genes are placed on KEGG's reference pathway by orthology. The organism may not use every step.

## Reactions
  Homogentisate => 4-Maleylacetoacetate. Homogentisate + Oxygen <=> 4-Maleylacetoacetate (R02519, EC 1.13.11.5). Catalysed by homogentisate 1,2-dioxygenase: Phep_3280.
  4-Fumarylacetoacetate => Fumarate + Acetoacetate. Acetoacetate + Fumarate <=> 4-Fumarylacetoacetate + H2O (R01364, EC 3.7.1.2). Catalysed by fumarylacetoacetate (FAA) hydrolase: Phep_3277.

## Compounds on the reference map, across all species
Fumarate; Acetoacetate; (S)-Lactate; Acrylic acid; Homogentisate; 2-Hydroxy-2,4-pentadienoate; Phenylacetaldehyde; Lactoyl-CoA; Propenoyl-CoA; 4-Maleylacetoacetate; 4-Fumarylacetoacetate; Acrylamide; Acrylonitrile; 2-Phenylacetamide; 3-Hydroxyphenylacetate; 2-Hydroxyphenylacetate; Styrene; Styrene-cis-2,3-dihydrodiol; 3-Vinylcatechol; Phenylacetic acid; 2-Hydroxy-6-oxoocta-2,4,7-trienoate; Phenylacetonitrile; (Z)-Phenylacetaldehyde oxime; (S)-2-Phenyloxirane

This pathway is Styrene degradation - Pedobacter heparinus.
KEGG pathway phe00643
Class: Metabolism > Xenobiotics biodegradation and metabolism

## Related pathways
  Citrate cycle (TCA cycle); Phenylalanine metabolism; Benzoate degradation; Pyruvate metabolism; Propanoate metabolism
